MapMan bin: Coenzyme metabolism > iron-sulfur cluster assembly machinery > cytosolic CIA system > transfer phase > assembly factor (MMS19)
Species: Oryza brachyantha
Database: MapMan bin assignment (PLAZA 5.0)
Identifier: 7.11.3.2.3
Parent bin: Coenzyme metabolism > iron-sulfur cluster assembly machinery > cytosolic CIA system > transfer phase

Genes assigned to this bin (1):
- OB07G13770
